A KEGG organism pathway
Organism: Hyphomonas neptunium (Prokaryotes > Bacteria > Alphaproteobacteria > Hyphomonas)
Genes are placed on KEGG's reference pathway by orthology. The organism may not use every step.

Reaction sequence 1:
(1) L-Glutamate => N-Acetyl-L-glutamate. Acetyl-CoA + L-Glutamate <=> CoA + N-Acetyl-L-glutamate (R00259, EC 2.3.1.1). Catalysed by glutamate N-acetyltransferase / amino-acid N-acetyltransferase: argJ (HNE_3174).
(2) N-Acetyl-L-glutamate => N-Acetyl-L-glutamate 5-phosphate. ATP + N-Acetyl-L-glutamate <=> ADP + N-Acetyl-L-glutamate 5-phosphate (R02649, EC 2.7.2.8). Catalysed by acetylglutamate kinase: argB (HNE_0418).
(3) N-Acetyl-L-glutamate 5-phosphate => N-Acetyl-L-glutamate 5-semialdehyde. N-Acetyl-L-glutamate 5-semialdehyde + Orthophosphate + NADP+ <=> N-Acetyl-L-glutamate 5-phosphate + NADPH + H+ (R03443, EC 1.2.1.38). Catalysed by N-acetyl-gamma-glutamyl-phosphate reductase: argC (HNE_2314).
(4) N-Acetyl-L-glutamate 5-semialdehyde => N-Acetylornithine. N-Acetylornithine + 2-Oxoglutarate <=> N-Acetyl-L-glutamate 5-semialdehyde + L-Glutamate (R02283, EC 2.6.1.11). Catalysed by acetylornithine/N-succinyldiaminopimelate aminotransferase: argD (HNE_0580).
(5) N-Acetylornithine <=> L-Ornithine. N-Acetylornithine + L-Glutamate <=> L-Ornithine + N-Acetyl-L-glutamate (R02282, EC 2.3.1.35). Catalysed by glutamate N-acetyltransferase / amino-acid N-acetyltransferase: argJ.

Reaction sequence 2:
(1) Carbamoyl phosphate + L-Ornithine => L-Citrulline. Carbamoyl phosphate + L-Ornithine <=> Orthophosphate + L-Citrulline (R01398, EC 2.1.3.3). Catalysed by ornithine carbamoyltransferase: argF (HNE_0592).
(2) L-Citrulline + L-Aspartate => N-(L-Arginino)succinate. ATP + L-Citrulline + L-Aspartate <=> AMP + Diphosphate + N-(L-Arginino)succinate (R01954, EC 6.3.4.5). Catalysed by argininosuccinate synthase: argG (HNE_3491).
(3) N-(L-Arginino)succinate => L-Arginine + Fumarate. N-(L-Arginino)succinate <=> Fumarate + L-Arginine (R01086, EC 4.3.2.1). Catalysed by argininosuccinate lyase: argH (HNE_3465).

Reaction sequence 3 (genes listed for only part of it):
(1) Ammonia => L-Glutamine. ATP + L-Glutamate + Ammonia <=> ADP + Orthophosphate + L-Glutamine (R00253, EC 6.3.1.2). Catalysed by glutamine synthetase: glnA (HNE_2084).
(2) L-Glutamine => Carbamoyl phosphate. 2 ATP + L-Glutamine + HCO3- + H2O <=> 2 ADP + Orthophosphate + L-Glutamate + Carbamoyl phosphate (R00575, EC 6.3.5.5). Catalysed by carbamoyl-phosphate synthase large subunit: carB (HNE_0644); carbamoyl-phosphate synthase small subunit: carA (HNE_2892).
(3) Carbamoyl phosphate => L-Citrulline. Reaction R01398 (argF), as in step 1 of reaction sequence 2.
(4) L-Citrulline => N-(L-Arginino)succinate. Reaction R01954 (argG), as in step 2 of reaction sequence 2.
(5) N-(L-Arginino)succinate => L-Arginine. Reaction R01086 (argH), as in step 3 of reaction sequence 2.
(6) L-Arginine => CO2 + Ammonia. Reaction R13308. No gene is listed for this step.

Further reactions:
- L-Glutamate <=> Ammonia. L-Glutamate + NAD+ + H2O <=> 2-Oxoglutarate + Ammonia + NADH + H+ (R00243, EC 1.4.1.2). Catalysed by glutamate dehydrogenase: HNE_3105.
- L-Glutamine => Ammonia. L-Glutamine + H2O <=> L-Glutamate + Ammonia (R00256, EC 3.5.1.2, 6.3.5.5). Catalysed by carbamoyl-phosphate synthase large subunit: carB; carbamoyl-phosphate synthase small subunit: carA; phosphoribosylformylglycinamidine synthase subunit PurQ / glutaminase: purQ (HNE_1937).
- 2-Oxoglutarate => L-Glutamate. L-Aspartate + 2-Oxoglutarate <=> Oxaloacetate + L-Glutamate (R00355, EC 2.6.1.1). Catalysed by aspartate aminotransferase: aatA (HNE_2968); aspartate aminotransferase: HNE_0652.

Name of this pathway: Arginine biosynthesis - Hyphomonas neptunium
KEGG pathway hne00220
Class: Metabolism > Amino acid metabolism

Modules complete in this genome:
- Ornithine biosynthesis, glutamate => ornithine (M00028)
- Arginine biosynthesis, ornithine => arginine (M00844)
